KCNH6
Organism: Homo sapiens
Evidence: text mining, prediction, high-throughput screens or automatic expansion of pathway diagrams; not curated as such by hand
Identifier: Q9H252
Protein name: Voltage-gated inwardly rectifying potassium channel KCNH6

Text-mined or predicted regulation:
Transcription factors without a cited paper, each regulates transcription of KCNH6: CEBPA, E2F1, E2F4, EGR1, STAT1, TFAP2C [PAZAR, DoRothEA confidence D]; HHEX [ReMap, DoRothEA confidence D]; HNF4A [ARACNe-GTEx, PAZAR, DoRothEA confidence D]; REST [ENCODE-proximal, ReMap, DoRothEA confidence D]

Intercellular roles and location: ion channel, peripheral, plasma membrane, receptor, transmembrane, transporter